# Zpz_sc02095.1.g00070.1.sm.mk targets (part 2 of 2)

Organism: Zoysia pacifica
Source: PlantRegMap

Genes with the motif in their promoter, continued:
Zpz_sc03594.1.g00020.1.sm.mkhc, Zpz_sc01013.1.g00080.1.sm.mkhc, Zpz_sc02447.1.g00030.1.sm.mk, Zpz_sc02217.1.g00030.1.am.mk, Zpz_sc01708.1.g00070.1.sm.mkhc, Zpz_sc00793.1.g00250.1.am.mk, Zpz_sc02392.1.g00070.1.am.mk, Zpz_sc01051.1.g00060.1.sm.mkhc, Zpz_sc00001.1.g02340.1.sm.mkhc, Zpz_sc01982.1.g00060.1.am.mk, Zpz_sc00179.1.g00210.1.am.mk, Zpz_sc03145.1.g00020.1.sm.mkhc, Zpz_sc02932.1.g00010.1.sm.mk, Zpz_sc00347.1.g00050.1.am.mkhc, Zpz_sc00237.1.g00710.1.sm.mkhc, Zpz_sc00180.1.g00250.1.sm.mkhc, Zpz_sc00446.1.g00170.1.am.mk, Zpz_sc00786.1.g00040.1.sm.mk, Zpz_sc00517.1.g00350.1.sm.mk, Zpz_sc00589.1.g00050.1.sm.mk, Zpz_sc02702.1.g00050.1.am.mkhc, Zpz_sc03400.1.g00050.1.am.mk, Zpz_sc02414.1.g00030.1.sm.mkhc, Zpz_sc04004.1.g00020.1.am.mk, Zpz_sc00001.1.g02560.1.am.mkhc,
Zpz_sc00057.1.g00320.1.am.mkhc, Zpz_sc02169.1.g00050.1.am.mk, Zpz_sc00663.1.g00240.1.sm.mkhc, Zpz_sc04630.1.g00010.1.am.mk, Zpz_sc00031.1.g00720.1.am.mkhc, Zpz_sc02779.1.g00020.1.sm.mk, Zpz_sc00250.1.g00100.1.am.mk, Zpz_sc03462.1.g00010.1.sm.mk, Zpz_sc00003.1.g00010.1.sm.mk, Zpz_sc01003.1.g00010.1.sm.mk, Zpz_sc01859.1.g00030.1.am.mkhc, Zpz_sc00027.1.g00250.1.sm.mk, Zpz_sc01409.1.g00100.1.es.mkhc, Zpz_sc00252.1.g00100.1.sm.mk, Zpz_sc00083.1.g00290.1.am.mk, Zpz_sc01884.1.g00040.1.sm.mk, Zpz_sc00747.1.g00070.1.sm.mk, Zpz_sc02402.1.g00050.1.am.mkhc, Zpz_sc02013.1.g00130.1.sm.mk, Zpz_sc03852.1.g00020.1.sm.mkhc, Zpz_sc03028.1.g00040.1.am.mk, Zpz_sc00815.1.g00060.1.am.mk, Zpz_sc00001.1.g00250.1.am.mkhc, Zpz_sc04764.1.g00020.1.sm.mkhc, Zpz_sc01138.1.g00010.1.sm.mkhc,
Zpz_sc01973.1.g00070.1.am.mk, Zpz_sc03263.1.g00070.1.sm.mkhc, Zpz_sc00511.1.g00340.1.sm.mkhc, Zpz_sc00143.1.g00560.1.sm.mk, Zpz_sc05043.1.g00030.1.sm.mk, Zpz_sc00344.1.g00290.1.sm.mkhc, Zpz_sc02229.1.g00050.1.sm.mk, Zpz_sc01125.1.g00060.1.am.mk, Zpz_sc00536.1.g00210.1.am.mk, Zpz_sc01892.1.g00070.1.am.mk, Zpz_sc01226.1.g00130.1.am.mk, Zpz_sc00440.1.g00250.1.am.mk, Zpz_sc01759.1.g00080.1.am.mk, Zpz_sc01303.1.g00050.1.am.mk, Zpz_sc00149.1.g00510.1.am.mk, Zpz_sc00363.1.g00360.1.sm.mkhc, Zpz_sc05966.1.g00010.1.es.mkhc, Zpz_sc02655.1.g00100.1.sm.mk, Zpz_sc01592.1.g00100.1.am.mk, Zpz_sc01108.1.g00120.1.am.mk, Zpz_sc01008.1.g00200.1.am.mk, Zpz_sc02171.1.g00080.1.sm.mk, Zpz_sc00245.1.g00030.1.am.mk, Zpz_sc00005.1.g00060.1.am.mk, Zpz_sc00127.1.g00610.1.sm.mkhc,
Zpz_sc00556.1.g00170.1.sm.mk, Zpz_sc00048.1.g00300.1.am.mk, Zpz_sc01336.1.g00090.1.am.mk, Zpz_sc02245.1.g00070.1.es.mkhc, Zpz_sc01406.1.g00070.1.am.mk, Zpz_sc01778.1.g00010.1.am.mk, Zpz_sc00344.1.g00340.1.sm.mk, Zpz_sc00353.1.g00130.1.am.mk, Zpz_sc03034.1.g00010.1.sm.mk, Zpz_sc00120.1.g00280.1.sm.mk, Zpz_sc02416.1.g00070.1.am.mkhc, Zpz_sc00881.1.g00010.1.am.mk, Zpz_sc00187.1.g00420.1.am.mk, Zpz_sc00705.1.g00030.1.am.mk, Zpz_sc01538.1.g00030.1.sm.mk, Zpz_sc03007.1.g00070.1.sm.mkhc, Zpz_sc00109.1.g00700.1.am.mk, Zpz_sc05215.1.g00010.1.am.mk, Zpz_sc02781.1.g00010.1.am.mk, Zpz_sc00698.1.g00100.1.sm.mk, Zpz_sc01126.1.g00300.1.am.mk, Zpz_sc01220.1.g00030.1.sm.mkhc, Zpz_sc00020.1.g01000.1.sm.mkhc, Zpz_sc02195.1.g00110.1.am.mk, Zpz_sc01507.1.g00090.1.sm.mkhc,
Zpz_sc00539.1.g00110.1.am.mk, Zpz_sc00731.1.g00030.1.am.mk, Zpz_sc00781.1.g00060.1.am.mk, Zpz_sc00145.1.g00190.1.sm.mk, Zpz_sc03452.1.g00040.1.sm.mk, Zpz_sc04828.1.g00010.1.am.mk, Zpz_sc05895.1.g00020.1.am.mk, Zpz_sc00356.1.g00020.1.sm.mkhc, Zpz_sc01613.1.g00020.1.am.mk, Zpz_sc05320.1.g00010.1.am.mk, Zpz_sc01523.1.g00100.1.sm.mkhc, Zpz_sc04634.1.g00010.1.am.mkhc, Zpz_sc11118.1.g00010.1.am.mk, Zpz_sc02280.1.g00050.1.am.mk, Zpz_sc00264.1.g00220.1.am.mkhc, Zpz_sc00003.1.g01510.1.sm.mkhc, Zpz_sc00332.1.g00180.1.am.mk, Zpz_sc01145.1.g00070.1.am.mk, Zpz_sc02300.1.g00040.1.sm.mk, Zpz_sc00957.1.g00240.1.sm.mkhc, Zpz_sc01187.1.g00080.1.sm.mk, Zpz_sc00164.1.g00510.1.am.mk, Zpz_sc01638.1.g00070.1.sm.mkhc, Zpz_sc01070.1.g00020.1.am.mk, Zpz_sc00418.1.g00150.1.sm.mkhc,
Zpz_sc02164.1.g00060.1.am.mk, Zpz_sc00337.1.g00220.1.sm.mkhc, Zpz_sc00362.1.g00180.1.am.mk, Zpz_sc03175.1.g00020.1.sm.mk, Zpz_sc00161.1.g00010.1.sm.mk, Zpz_sc05843.1.g00020.1.sm.mk, Zpz_sc00517.1.g00210.1.sm.mk, Zpz_sc00090.1.g00110.1.am.mk, Zpz_sc02086.1.g00040.1.am.mk, Zpz_sc01502.1.g00120.1.am.mk, Zpz_sc00923.1.g00270.1.sm.mk, Zpz_sc02751.1.g00010.1.am.mk, Zpz_sc00631.1.g00020.1.am.mk, Zpz_sc00008.1.g01230.1.sm.mkhc, Zpz_sc00202.1.g00150.1.am.mk, Zpz_sc00143.1.g00550.1.sm.mk, Zpz_sc00254.1.g00240.1.am.mk, Zpz_sc00237.1.g00460.1.am.mk, Zpz_sc00133.1.g00170.1.am.mkhc, Zpz_sc00183.1.g00320.1.am.mk, Zpz_sc00240.1.g00310.1.am.mk, Zpz_sc01286.1.g00080.1.sm.mkhc, Zpz_sc00344.1.g00430.1.am.mk, Zpz_sc04860.1.g00010.1.am.mk, Zpz_sc02361.1.g00090.1.sm.mkhc,
Zpz_sc00840.1.g00060.1.am.mk, Zpz_sc02019.1.g00040.1.sm.mk, Zpz_sc00982.1.g00010.1.am.mk, Zpz_sc00585.1.g00250.1.sm.mkhc, Zpz_sc01239.1.g00070.1.am.mkhc, Zpz_sc01614.1.g00060.1.sm.mkhc, Zpz_sc01528.1.g00110.1.am.mk, Zpz_sc01256.1.g00120.1.am.mkhc, Zpz_sc03094.1.g00020.1.am.mk, Zpz_sc00039.1.g00360.1.am.mk, Zpz_sc01120.1.g00020.1.sm.mk, Zpz_sc00238.1.g00200.1.am.mkhc, Zpz_sc01085.1.g00140.1.am.mk, Zpz_sc00001.1.g03270.1.sm.mkhc, Zpz_sc01298.1.g00070.1.am.mk, Zpz_sc00046.1.g00840.1.am.mk, Zpz_sc00346.1.g00300.1.sm.mkhc, Zpz_sc06783.1.g00020.1.sm.mk, Zpz_sc01069.1.g00030.1.am.mk, Zpz_sc00798.1.g00040.1.am.mk, Zpz_sc01818.1.g00100.1.sm.mkhc, Zpz_sc00015.1.g00310.1.am.mk, Zpz_sc04236.1.g00040.1.am.mk, Zpz_sc00033.1.g00580.1.am.mk, Zpz_sc00252.1.g00110.1.am.mk,
Zpz_sc00029.1.g00500.1.am.mk, Zpz_sc03655.1.g00010.1.sm.mkhc, Zpz_sc02705.1.g00100.1.am.mk, Zpz_sc00578.1.g00140.1.sm.mk, Zpz_sc01623.1.g00020.1.sm.mk, Zpz_sc02871.1.g00040.1.sm.mk, Zpz_sc00007.1.g00220.1.sm.mk, Zpz_sc02073.1.g00080.1.sm.mkhc, Zpz_sc00358.1.g00110.1.am.mk, Zpz_sc00050.1.g00460.1.am.mk, Zpz_sc01887.1.g00080.1.am.mk, Zpz_sc05168.1.g00010.1.am.mk, Zpz_sc00957.1.g00250.1.sm.mk, Zpz_sc01884.1.g00140.1.sm.mkhc, Zpz_sc00725.1.g00280.1.sm.mkhc, Zpz_sc02256.1.g00090.1.am.mk, Zpz_sc00362.1.g00110.1.am.mk, Zpz_sc02229.1.g00030.1.sm.mk, Zpz_sc00124.1.g00620.1.am.mkhc, Zpz_sc02609.1.g00060.1.sm.mkhc, Zpz_sc00532.1.g00310.1.sm.mk, Zpz_sc02382.1.g00060.1.sm.mk, Zpz_sc00286.1.g00130.1.am.mk, Zpz_sc02181.1.g00010.1.sm.mk, Zpz_sc01572.1.g00020.1.am.mk,
Zpz_sc01559.1.g00030.1.sm.mkhc, Zpz_sc00103.1.g00710.1.am.mk, Zpz_sc01133.1.g00080.1.am.mk, Zpz_sc02072.1.g00080.1.sm.mkhc, Zpz_sc00015.1.g00560.1.sm.mk, Zpz_sc00831.1.g00310.1.sm.mkhc, Zpz_sc01489.1.g00120.1.sm.mkhc, Zpz_sc01540.1.g00110.1.am.mk, Zpz_sc00259.1.g00470.1.sm.mk, Zpz_sc00427.1.g00020.1.am.mk, Zpz_sc01939.1.g00150.1.sm.mkhc, Zpz_sc02277.1.g00070.1.sm.mkhc, Zpz_sc01953.1.g00020.1.am.mk, Zpz_sc00685.1.g00110.1.am.mk, Zpz_sc04189.1.g00030.1.am.mkhc, Zpz_sc00369.1.g00050.1.sm.mkhc, Zpz_sc00763.1.g00100.1.sm.mkhc, Zpz_sc00176.1.g00050.1.sm.mkhc, Zpz_sc00282.1.g00310.1.sm.mk, Zpz_sc01289.1.g00160.1.am.mk, Zpz_sc03229.1.g00080.1.am.mkhc, Zpz_sc02307.1.g00170.1.sm.mkhc, Zpz_sc00584.1.g00370.1.sm.mk, Zpz_sc03126.1.g00060.1.am.mk, Zpz_sc00659.1.g00280.1.sm.mkhc,
Zpz_sc00232.1.g00290.1.sm.mkhc, Zpz_sc02100.1.g00080.1.sm.mk, Zpz_sc00234.1.g00590.1.am.mk, Zpz_sc00732.1.g00070.1.am.mk, Zpz_sc00227.1.g00100.1.am.mk, Zpz_sc02191.1.g00100.1.sm.mk, Zpz_sc01046.1.g00080.1.am.mk, Zpz_sc01492.1.g00060.1.am.mk, Zpz_sc01847.1.g00090.1.am.mkhc, Zpz_sc00852.1.g00030.1.am.mk, Zpz_sc01161.1.g00100.1.sm.mk, Zpz_sc00372.1.g00160.1.sm.mk, Zpz_sc00366.1.g00280.1.am.mk, Zpz_sc00867.1.g00180.1.am.mk, Zpz_sc00279.1.g00560.1.sm.mk, Zpz_sc04784.1.g00010.1.am.mk, Zpz_sc00132.1.g00280.1.am.mk, Zpz_sc00589.1.g00040.1.am.mk, Zpz_sc06100.1.g00020.1.sm.mkhc, Zpz_sc00257.1.g00430.1.am.mkhc, Zpz_sc03851.1.g00040.1.sm.mk, Zpz_sc00050.1.g00300.1.am.mkhc, Zpz_sc01884.1.g00120.1.am.mk, Zpz_sc00892.1.g00170.1.sm.mkhc, Zpz_sc00282.1.g00300.1.sm.mkhc,
Zpz_sc00834.1.g00060.1.am.mkhc, Zpz_sc03236.1.g00050.1.sm.mk, Zpz_sc01153.1.g00110.1.am.mk, Zpz_sc00904.1.g00100.1.sm.mkhc, Zpz_sc00448.1.g00270.1.sm.mkhc, Zpz_sc02210.1.g00060.1.sm.mk, Zpz_sc02258.1.g00020.1.sm.mk, Zpz_sc00263.1.g00080.1.es.mkhc, Zpz_sc00023.1.g00120.1.am.mk, Zpz_sc01126.1.g00290.1.am.mk, Zpz_sc00311.1.g00250.1.am.mk, Zpz_sc01445.1.g00170.1.am.mk, Zpz_sc02782.1.g00010.1.am.mk, Zpz_sc00797.1.g00100.1.sm.mkhc, Zpz_sc00007.1.g01100.1.am.mk, Zpz_sc01515.1.g00100.1.sm.mkhc, Zpz_sc00332.1.g00200.1.sm.mk, Zpz_sc00040.1.g00350.1.sm.mk, Zpz_sc00865.1.g00080.1.sm.mkhc, Zpz_sc02186.1.g00030.1.sm.mk, Zpz_sc02146.1.g00030.1.sm.mkhc, Zpz_sc04209.1.g00010.1.am.mk, Zpz_sc00209.1.g00430.1.sm.mkhc, Zpz_sc07737.1.g00010.1.am.mkhc, Zpz_sc04016.1.g00020.1.sm.mk,
Zpz_sc00011.1.g00150.1.sm.mkhc, Zpz_sc03231.1.g00050.1.sm.mk, Zpz_sc00546.1.g00400.1.sm.mk, Zpz_sc01402.1.g00190.1.sm.mkhc, Zpz_sc04737.1.g00020.1.sm.mkhc, Zpz_sc00418.1.g00160.1.sm.mkhc, Zpz_sc00982.1.g00080.1.sm.mk, Zpz_sc03200.1.g00050.1.sm.mk, Zpz_sc00764.1.g00190.1.am.mk, Zpz_sc00443.1.g00270.1.am.mk, Zpz_sc00058.1.g00700.1.sm.mkhc, Zpz_sc00907.1.g00200.1.sm.mk, Zpz_sc03852.1.g00070.1.sm.mkhc, Zpz_sc00225.1.g00220.1.am.mk, Zpz_sc00044.1.g00060.1.sm.mkhc, Zpz_sc02401.1.g00060.1.sm.mkhc, Zpz_sc00157.1.g00300.1.sm.mk, Zpz_sc00858.1.g00100.1.sm.mk, Zpz_sc04144.1.g00010.1.sm.mk, Zpz_sc01948.1.g00060.1.sm.mkhc, Zpz_sc00294.1.g00310.1.am.mkhc, Zpz_sc01124.1.g00230.1.sm.mkhc, Zpz_sc00995.1.g00220.1.sm.mk, Zpz_sc00928.1.g00220.1.am.mk, Zpz_sc00399.1.g00060.1.am.mk,
Zpz_sc01626.1.g00060.1.am.mk, Zpz_sc01134.1.g00010.1.am.mk, Zpz_sc00021.1.g00010.1.sm.mk, Zpz_sc01862.1.g00050.1.sm.mkhc, Zpz_sc03103.1.g00020.1.sm.mk, Zpz_sc00001.1.g03260.1.am.mk, Zpz_sc00121.1.g00670.1.am.mkhc, Zpz_sc02174.1.g00050.1.am.mk, Zpz_sc00192.1.g00250.1.sm.mkhc, Zpz_sc03730.1.g00020.1.sm.mkhc, Zpz_sc00302.1.g00440.1.sm.mk, Zpz_sc02502.1.g00030.1.am.mk, Zpz_sc01119.1.g00150.1.am.mk, Zpz_sc00609.1.g00120.1.sm.mkhc, Zpz_sc00583.1.g00030.1.sm.mk, Zpz_sc00520.1.g00060.1.am.mk, Zpz_sc00115.1.g00080.1.sm.mkhc, Zpz_sc00730.1.g00180.1.am.mk, Zpz_sc00448.1.g00330.1.sm.mkhc, Zpz_sc01275.1.g00100.1.am.mk, Zpz_sc00040.1.g00600.1.am.mk, Zpz_sc01270.1.g00060.1.sm.mk, Zpz_sc00900.1.g00210.1.am.mk, Zpz_sc01866.1.g00050.1.am.mk, Zpz_sc01212.1.g00080.1.am.mk,
Zpz_sc01539.1.g00130.1.sm.mk, Zpz_sc01525.1.g00030.1.am.mkhc, Zpz_sc04459.1.g00010.1.am.mk, Zpz_sc01919.1.g00020.1.sm.mk, Zpz_sc01488.1.g00050.1.sm.mk, Zpz_sc00039.1.g00830.1.sm.mk, Zpz_sc00118.1.g00190.1.sm.mk, Zpz_sc00548.1.g00200.1.am.mk, Zpz_sc00279.1.g00550.1.am.mk, Zpz_sc01536.1.g00220.1.am.mk, Zpz_sc00039.1.g00850.1.am.mk, Zpz_sc00745.1.g00020.1.sm.mk, Zpz_sc01627.1.g00100.1.am.mkhc, Zpz_sc03872.1.g00050.1.am.mk, Zpz_sc00562.1.g00290.1.am.mk, Zpz_sc03048.1.g00020.1.sm.mk, Zpz_sc01138.1.g00020.1.am.mk, Zpz_sc03273.1.g00010.1.am.mk, Zpz_sc03366.1.g00010.1.am.mk, Zpz_sc00487.1.g00070.1.am.mk, Zpz_sc01584.1.g00090.1.sm.mk, Zpz_sc00196.1.g00450.1.sm.mk, Zpz_sc00391.1.g00390.1.am.mk, Zpz_sc02448.1.g00080.1.am.mk, Zpz_sc00246.1.g00100.1.am.mk,
Zpz_sc00127.1.g00340.1.am.mk, Zpz_sc00121.1.g00680.1.sm.mkhc, Zpz_sc00513.1.g00190.1.am.mk, Zpz_sc00132.1.g00270.1.am.mk, Zpz_sc00316.1.g00090.1.am.mk, Zpz_sc01220.1.g00220.1.sm.mkhc, Zpz_sc00139.1.g00180.1.am.mk, Zpz_sc00051.1.g00080.1.am.mk, Zpz_sc00318.1.g00320.1.am.mk, Zpz_sc01926.1.g00090.1.sm.mkhc, Zpz_sc00015.1.g00710.1.am.mkhc, Zpz_sc01329.1.g00140.1.sm.mk, Zpz_sc01222.1.g00010.1.sm.mkhc, Zpz_sc00158.1.g00030.1.am.mk, Zpz_sc00016.1.g00570.1.sm.mk, Zpz_sc00550.1.g00050.1.sm.mkhc, Zpz_sc00008.1.g00100.1.sm.mkhc, Zpz_sc01653.1.g00040.1.sm.mk, Zpz_sc01069.1.g00020.1.am.mk, Zpz_sc00149.1.g00170.1.sm.mkhc, Zpz_sc00717.1.g00320.1.sm.mk, Zpz_sc01585.1.g00010.1.am.mk, Zpz_sc00738.1.g00150.1.am.mk, Zpz_sc02680.1.g00100.1.am.mkhc, Zpz_sc00251.1.g00010.1.am.mk,
Zpz_sc02386.1.g00070.1.am.mk, Zpz_sc00422.1.g00100.1.sm.mk, Zpz_sc02648.1.g00090.1.am.mk, Zpz_sc02137.1.g00050.1.am.mk, Zpz_sc06476.1.g00010.1.am.mk, Zpz_sc01412.1.g00060.1.sm.mkhc, Zpz_sc00156.1.g00170.1.sm.mk, Zpz_sc00516.1.g00080.1.sm.mkhc, Zpz_sc01876.1.g00060.1.am.mkhc, Zpz_sc04949.1.g00020.1.sm.mk, Zpz_sc01088.1.g00230.1.sm.mk, Zpz_sc00066.1.g00190.1.am.mk, Zpz_sc04817.1.g00010.1.am.mk, Zpz_sc01372.1.g00110.1.am.mk, Zpz_sc00549.1.g00150.1.sm.mk, Zpz_sc00631.1.g00050.1.am.mk, Zpz_sc02353.1.g00020.1.am.mk, Zpz_sc00050.1.g00800.1.am.mk, Zpz_sc01141.1.g00050.1.am.mk, Zpz_sc00414.1.g00110.1.am.mk, Zpz_sc02102.1.g00140.1.am.mk, Zpz_sc02386.1.g00060.1.sm.mk, Zpz_sc12034.1.g00010.1.am.mk, Zpz_sc00393.1.g00150.1.sm.mk, Zpz_sc03383.1.g00080.1.sm.mk,
Zpz_sc00091.1.g00700.1.sm.mk, Zpz_sc00281.1.g00220.1.sm.mkhc, Zpz_sc03816.1.g00060.1.am.mk, Zpz_sc03075.1.g00120.1.sm.mk, Zpz_sc00958.1.g00040.1.am.mk, Zpz_sc03004.1.g00010.1.am.mk, Zpz_sc00237.1.g00360.1.am.mk, Zpz_sc00020.1.g00860.1.am.mk, Zpz_sc00282.1.g00320.1.am.mk, Zpz_sc00130.1.g00420.1.am.mk, Zpz_sc00818.1.g00110.1.sm.mkhc, Zpz_sc01210.1.g00200.1.sm.mkhc, Zpz_sc00116.1.g00150.1.am.mk, Zpz_sc00109.1.g00640.1.sm.mkhc, Zpz_sc00417.1.g00130.1.am.mk, Zpz_sc03019.1.g00060.1.sm.mkhc, Zpz_sc00859.1.g00190.1.am.mk, Zpz_sc00457.1.g00070.1.am.mk, Zpz_sc02255.1.g00050.1.am.mk, Zpz_sc00820.1.g00170.1.sm.mk, Zpz_sc01211.1.g00200.1.sm.mkhc, Zpz_sc02256.1.g00080.1.sm.mk, Zpz_sc03306.1.g00010.1.sm.mkhc, Zpz_sc00049.1.g00120.1.am.mk, Zpz_sc00030.1.g00300.1.am.mk,
Zpz_sc00409.1.g00120.1.am.mk, Zpz_sc00228.1.g00080.1.sm.mkhc, Zpz_sc01939.1.g00160.1.sm.mk, Zpz_sc00009.1.g00320.1.am.mk, Zpz_sc02668.1.g00020.1.es.mkhc, Zpz_sc00007.1.g00840.1.sm.mk, Zpz_sc07609.1.g00010.1.am.mk, Zpz_sc00328.1.g00170.1.am.mk, Zpz_sc00495.1.g00260.1.am.mk, Zpz_sc00095.1.g00220.1.am.mk, Zpz_sc04127.1.g00040.1.am.mk, Zpz_sc00220.1.g00360.1.sm.mkhc, Zpz_sc00301.1.g00160.1.am.mk, Zpz_sc00890.1.g00160.1.am.mk, Zpz_sc00491.1.g00140.1.am.mk, Zpz_sc03012.1.g00040.1.sm.mk, Zpz_sc01226.1.g00090.1.am.mkhc, Zpz_sc00763.1.g00110.1.am.mkhc, Zpz_sc01446.1.g00010.1.am.mk, Zpz_sc00613.1.g00070.1.sm.mkhc, Zpz_sc01058.1.g00090.1.sm.mkhc, Zpz_sc00258.1.g00060.1.am.mk, Zpz_sc00004.1.g01730.1.sm.mkhc, Zpz_sc00359.1.g00200.1.sm.mk, Zpz_sc00841.1.g00110.1.am.mk,
Zpz_sc00535.1.g00310.1.am.mk, Zpz_sc02377.1.g00040.1.am.mk, Zpz_sc00124.1.g00550.1.sm.mk, Zpz_sc01125.1.g00040.1.sm.mk, Zpz_sc00650.1.g00060.1.sm.mkhc, Zpz_sc02016.1.g00190.1.sm.mk, Zpz_sc00652.1.g00220.1.am.mk, Zpz_sc01067.1.g00210.1.am.mk, Zpz_sc03048.1.g00010.1.sm.mk, Zpz_sc02299.1.g00050.1.sm.mk, Zpz_sc00771.1.g00160.1.sm.mk, Zpz_sc02931.1.g00030.1.sm.mk, Zpz_sc00145.1.g00370.1.sm.mkhc, Zpz_sc00058.1.g00170.1.am.mk, Zpz_sc00858.1.g00220.1.sm.mk, Zpz_sc00125.1.g00370.1.sm.mk, Zpz_sc02146.1.g00050.1.am.mkhc, Zpz_sc00475.1.g00150.1.sm.mkhc, Zpz_sc00370.1.g00150.1.am.mk, Zpz_sc02353.1.g00030.1.am.mk, Zpz_sc02426.1.g00020.1.am.mk, Zpz_sc04278.1.g00050.1.sm.mk, Zpz_sc00613.1.g00080.1.sm.mk, Zpz_sc03110.1.g00030.1.sm.mkhc, Zpz_sc00645.1.g00140.1.am.mk,
Zpz_sc01697.1.g00040.1.am.mk, Zpz_sc00219.1.g00190.1.am.mk, Zpz_sc00192.1.g00510.1.sm.mkhc, Zpz_sc04534.1.g00020.1.am.mkhc, Zpz_sc01360.1.g00180.1.sm.mk, Zpz_sc00474.1.g00010.1.am.mk, Zpz_sc00291.1.g00300.1.sm.mk, Zpz_sc02156.1.g00110.1.sm.mkhc, Zpz_sc04125.1.g00010.1.am.mk, Zpz_sc02699.1.g00030.1.sm.mkhc, Zpz_sc01675.1.g00050.1.am.mk, Zpz_sc00329.1.g00280.1.am.mk, Zpz_sc00659.1.g00220.1.sm.mk, Zpz_sc00001.1.g01140.1.am.mk, Zpz_sc01547.1.g00030.1.am.mkhc, Zpz_sc04161.1.g00030.1.sm.mk, Zpz_sc02458.1.g00040.1.sm.mkhc, Zpz_sc03469.1.g00030.1.sm.mkhc, Zpz_sc04251.1.g00020.1.sm.mkhc, Zpz_sc00096.1.g00320.1.am.mk, Zpz_sc00802.1.g00190.1.am.mk, Zpz_sc01066.1.g00140.1.am.mk, Zpz_sc01045.1.g00070.1.am.mk, Zpz_sc01278.1.g00170.1.sm.mk, Zpz_sc01710.1.g00150.1.sm.mkhc,
Zpz_sc01359.1.g00010.1.am.mk, Zpz_sc00232.1.g00380.1.sm.mk, Zpz_sc00111.1.g00040.1.sm.mk, Zpz_sc00603.1.g00120.1.am.mk, Zpz_sc00185.1.g00020.1.am.mk, Zpz_sc01634.1.g00020.1.am.mk, Zpz_sc03969.1.g00010.1.es.mkhc, Zpz_sc02109.1.g00100.1.am.mk, Zpz_sc00034.1.g00700.1.am.mkhc, Zpz_sc01887.1.g00070.1.am.mk, Zpz_sc00091.1.g00810.1.sm.mkhc, Zpz_sc01948.1.g00070.1.sm.mk, Zpz_sc00097.1.g00830.1.sm.mk, Zpz_sc00120.1.g00110.1.sm.mk, Zpz_sc05485.1.g00010.1.sm.mk, Zpz_sc00070.1.g00160.1.sm.mk, Zpz_sc01655.1.g00020.1.sm.mk, Zpz_sc01811.1.g00110.1.sm.mk, Zpz_sc00548.1.g00060.1.sm.mkhc, Zpz_sc02174.1.g00040.1.am.mk, Zpz_sc00040.1.g00360.1.sm.mk, Zpz_sc00989.1.g00040.1.sm.mk, Zpz_sc00145.1.g00250.1.sm.mkhc, Zpz_sc04173.1.g00010.1.am.mk, Zpz_sc00491.1.g00130.1.sm.mk,
Zpz_sc01522.1.g00060.1.am.mk, Zpz_sc01671.1.g00110.1.am.mkhc, Zpz_sc01394.1.g00120.1.am.mk, Zpz_sc03946.1.g00040.1.am.mk, Zpz_sc00001.1.g00490.1.sm.mkhc, Zpz_sc04336.1.g00050.1.am.mk, Zpz_sc00121.1.g00120.1.sm.mk, Zpz_sc07782.1.g00010.1.am.mk, Zpz_sc01818.1.g00110.1.am.mk, Zpz_sc00848.1.g00020.1.am.mk, Zpz_sc05386.1.g00030.1.am.mk, Zpz_sc01467.1.g00020.1.sm.mk, Zpz_sc08025.1.g00020.1.sm.mk, Zpz_sc00608.1.g00170.1.am.mk, Zpz_sc04737.1.g00010.1.sm.mk, Zpz_sc00140.1.g00060.1.sm.mk, Zpz_sc00366.1.g00060.1.sm.mkhc, Zpz_sc01612.1.g00210.1.sm.mkhc, Zpz_sc00008.1.g00370.1.am.mk, Zpz_sc00418.1.g00200.1.am.mkhc, Zpz_sc03053.1.g00010.1.am.mk, Zpz_sc01095.1.g00060.1.sm.mkhc, Zpz_sc01238.1.g00090.1.am.mkhc, Zpz_sc00399.1.g00140.1.sm.mkhc, Zpz_sc01387.1.g00220.1.am.mk,
Zpz_sc03108.1.g00040.1.sm.mkhc, Zpz_sc00001.1.g02550.1.sm.mkhc, Zpz_sc00164.1.g00190.1.sm.mkhc, Zpz_sc02642.1.g00010.1.sm.mk, Zpz_sc03581.1.g00010.1.sm.mk, Zpz_sc01201.1.g00230.1.am.mk, Zpz_sc01890.1.g00030.1.am.mk, Zpz_sc00121.1.g00420.1.sm.mk, Zpz_sc01296.1.g00040.1.sm.mkhc, Zpz_sc07621.1.g00010.1.am.mk, Zpz_sc05059.1.g00020.1.am.mk, Zpz_sc00943.1.g00030.1.am.mk, Zpz_sc00423.1.g00320.1.sm.mkhc, Zpz_sc05370.1.g00010.1.am.mk, Zpz_sc05210.1.g00040.1.am.mk, Zpz_sc00197.1.g00350.1.am.mk, Zpz_sc03595.1.g00020.1.am.mk, Zpz_sc01500.1.g00050.1.sm.mkhc, Zpz_sc01407.1.g00060.1.am.mk, Zpz_sc00453.1.g00070.1.am.mk, Zpz_sc01911.1.g00040.1.am.mkhc, Zpz_sc04902.1.g00020.1.sm.mkhc, Zpz_sc00001.1.g02600.1.sm.mk, Zpz_sc01719.1.g00140.1.sm.mk, Zpz_sc01275.1.g00050.1.am.mk
